L-valine biosynthesis in Martelella mediterranea

Class: Amino-acid biosynthesis. Proteins placed by automatic annotation (unreviewed entries).

Sub-pathway: L-valine from pyruvate
Step 1 of 4: acetolactate synthase (EC 2.2.1.6). Genes: EDC90_102059 (A0A4R3NP27), EDC90_102060 (A0A4R3NQP7)
  2 pyruvate + H(+) = (2S)-2-acetolactate + CO2 [RHEA:25249]
Step 2 of 4: ketol-acid reductoisomerase (NADP(+)) (EC 1.1.1.86); ketol-acid reductoisomerase [NAD(P)(+)] (EC 1.1.1.383). Genes: ilvC (EDC90_102066, A0A4V2V446)
  (2R)-2,3-dihydroxy-3-methylbutanoate + NADP(+) = (2S)-2-acetolactate + NADPH + H(+) [RHEA:22068]
  (2R,3R)-2,3-dihydroxy-3-methylpentanoate + NADP(+) = (S)-2-ethyl-2-hydroxy-3-oxobutanoate + NADPH + H(+) [RHEA:13493]
Step 3 of 4: dihydroxy-acid dehydratase (EC 4.2.1.9). Genes: ilvD (EDC90_102542, A0A4R3NK70)
  (2R)-2,3-dihydroxy-3-methylbutanoate = 3-methyl-2-oxobutanoate + H2O [RHEA:24809]
  (2R,3R)-2,3-dihydroxy-3-methylpentanoate = (S)-3-methyl-2-oxopentanoate + H2O [RHEA:27694]
